Transferases: transferring nitrogenous groups (EC 2.6) in the metabolic network rhea_LEPIN of Leptospira interrogans serogroup Icterohaemorrhagiae serovar Lai (strain 56601)

- phosphoserine transaminase: 2-oxoglutarate + 4-(phosphooxy)-L-threonine <=> (R)-3-hydroxy-2-oxo-4-phosphooxybutanoate + L-glutamate [generic compartment 1]. Genes: LA_0366. EC 2.6.1.52
- glutamine--fructose-6-phosphate transaminase (isomerizing): beta-D-fructose 6-phosphate + L-glutamine <=> alpha-D-glucosamine 6-phosphate + L-glutamate [generic compartment 1]. Genes: LA_3801. EC 2.6.1.16
- phosphoserine transaminase: O-phospho-L-serine + 2-oxoglutarate <=> 3-phosphooxypyruvate + L-glutamate [generic compartment 1]. Genes: LA_0366. EC 2.6.1.52
- acetylornithine transaminase: N-acetyl-L-glutamate 5-semialdehyde + L-glutamate <=> 2-oxoglutarate + N(2)-acetyl-L-ornithine [generic compartment 1]. Genes: LA_2153. EC 2.6.1.11
- histidinol-phosphate transaminase: 2-oxoglutarate + L-histidinol phosphate <=> 3-(imidazol-4-yl)-2-oxopropyl phosphate + L-glutamate [generic compartment 1]. Genes: LA_1182. EC 2.6.1.9
- LL-diaminopimelate aminotransferase: 2-oxoglutarate + (2S,6S)-2,6-diaminopimelate <=> H(+) + (S)-2,3,4,5-tetrahydrodipicolinate + L-glutamate + H2O [generic compartment 1]. Genes: LA_0776. EC 2.6.1.83
